Terpenoid backbone biosynthesis - Paraburkholderia fungorum
KEGG pathway bfn00900
Organism: Paraburkholderia fungorum (Prokaryotes > Bacteria > Betaproteobacteria > Paraburkholderia)
Derived from the reference map by orthology, which does not show that the pathway is active here.
Class: Metabolism > Metabolism of terpenoids and polyketides

[C5 isoprenoid biosynthesis, non-mevalonate pathway (module M00096, partly present)]
1) D-Glyceraldehyde 3-phosphate + Pyruvate <=> 1-Deoxy-D-xylulose 5-phosphate. Pyruvate + D-Glyceraldehyde 3-phosphate <=> 1-Deoxy-D-xylulose 5-phosphate + CO2 (R05636, EC 2.2.1.7). Catalysed by 1-deoxy-D-xylulose-5-phosphate synthase: dxs (OI25_5238).
2) 1-Deoxy-D-xylulose 5-phosphate => 2-C-Methyl-D-erythritol 4-phosphate. 2-C-Methyl-D-erythritol 4-phosphate + NADP+ <=> 1-Deoxy-D-xylulose 5-phosphate + NADPH + H+ (R05688, EC 1.1.1.267). Catalysed by 1-deoxy-D-xylulose-5-phosphate reductoisomerase: dxr (OI25_3150).
3) 2-C-Methyl-D-erythritol 4-phosphate => 4-(Cytidine 5'-diphospho)-2-C-methyl-D-erythritol. 2-C-Methyl-D-erythritol 4-phosphate + CTP <=> 4-(Cytidine 5'-diphospho)-2-C-methyl-D-erythritol + Diphosphate (R05633, EC 2.7.7.60). Catalysed by 2-C-methyl-D-erythritol 4-phosphate cytidylyltransferase: ispD (OI25_3445).
4) 4-(Cytidine 5'-diphospho)-2-C-methyl-D-erythritol => 2-Phospho-4-(cytidine 5'-diphospho)-2-C-methyl-D-erythritol. 4-(Cytidine 5'-diphospho)-2-C-methyl-D-erythritol + ATP <=> 2-Phospho-4-(cytidine 5'-diphospho)-2-C-methyl-D-erythritol + ADP (R05634, EC 2.7.1.148). Catalysed by 4-diphosphocytidyl-2-C-methyl-D-erythritol kinase: ispE (OI25_1118).
5) 2-Phospho-4-(cytidine 5'-diphospho)-2-C-methyl-D-erythritol => 2-C-Methyl-D-erythritol 2,4-cyclodiphosphate. 2-Phospho-4-(cytidine 5'-diphospho)-2-C-methyl-D-erythritol <=> 2-C-Methyl-D-erythritol 2,4-cyclodiphosphate + CMP (R05637, EC 4.6.1.12). Catalysed by 2-C-methyl-D-erythritol 2,4-cyclodiphosphate synthase: ispF (OI25_3446).
6) 2-C-Methyl-D-erythritol 2,4-cyclodiphosphate => 1-Hydroxy-2-methyl-2-butenyl 4-diphosphate. 2-C-Methyl-D-erythritol 2,4-cyclodiphosphate + 2 Reduced ferredoxin <=> 1-Hydroxy-2-methyl-2-butenyl 4-diphosphate + H2O + 2 Oxidized ferredoxin (R08689, EC 1.17.7.1). Catalysed by (E)-4-hydroxy-3-methylbut-2-enyl-diphosphate synthase: ispG (OI25_2891). Alternatively: 1-Hydroxy-2-methyl-2-butenyl 4-diphosphate + H2O + Oxidized flavodoxin <=> 2-C-Methyl-D-erythritol 2,4-cyclodiphosphate + Reduced flavodoxin (R10859, EC 1.17.7.3). Catalysed by (E)-4-hydroxy-3-methylbut-2-enyl-diphosphate synthase: ispG.
7) 1-Hydroxy-2-methyl-2-butenyl 4-diphosphate => Isopentenyl diphosphate. 1-Hydroxy-2-methyl-2-butenyl 4-diphosphate + 2 Reduced ferredoxin + 2 H+ <=> Isopentenyl diphosphate + 2 Oxidized ferredoxin + H2O (R05884, EC 1.17.7.4). Catalysed by 4-hydroxy-3-methylbut-2-en-1-yl diphosphate reductase: ispH (OI25_2277), ispH (OI25_5486).
8) Isopentenyl diphosphate <=> Dimethylallyl diphosphate. Reaction R01123. No gene is listed for this step.

[C10-C20 isoprenoid biosynthesis, bacteria (module M00364, partly present)]
1) Dimethylallyl diphosphate + Isopentenyl diphosphate => Geranyl diphosphate. Dimethylallyl diphosphate + Isopentenyl diphosphate <=> Diphosphate + Geranyl diphosphate (R01658, EC 2.5.1.1). Catalysed by farnesyl diphosphate synthase: OI25_5239.
2) Geranyl diphosphate + Isopentenyl diphosphate => trans,trans-Farnesyl diphosphate. Geranyl diphosphate + Isopentenyl diphosphate <=> Diphosphate + trans,trans-Farnesyl diphosphate (R02003, EC 2.5.1.10). Catalysed by farnesyl diphosphate synthase: OI25_5239.
3) trans,trans-Farnesyl diphosphate + Isopentenyl diphosphate => Geranylgeranyl diphosphate. Reaction R02061. No gene is listed for this step.

[Further reactions]
* Acetyl-CoA <=> Acetoacetyl-CoA. 2 Acetyl-CoA <=> CoA + Acetoacetyl-CoA (R00238, EC 2.3.1.16, 2.3.1.9). Catalysed by acetyl-CoA C-acetyltransferase: OI25_1238, OI25_3392, OI25_3421, OI25_3956, OI25_5588, OI25_6406, OI25_7318, OI25_7413, OI25_3526, OI25_4595.
* trans-Anhydromevalonate 5-phosphate => Isopentenyl phosphate. trans-Anhydromevalonate 5-phosphate <=> Isopentenyl phosphate + CO2 (R12895, EC 4.1.1.126). Catalysed by flavin prenyltransferase: OI25_1884, OI25_5604.
* 1-Hydroxy-2-methyl-2-butenyl 4-diphosphate => Dimethylallyl diphosphate. Dimethylallyl diphosphate + 2 Oxidized ferredoxin + H2O <=> 1-Hydroxy-2-methyl-2-butenyl 4-diphosphate + 2 Reduced ferredoxin + 2 H+ (R08210, EC 1.17.7.4). Catalysed by 4-hydroxy-3-methylbut-2-en-1-yl diphosphate reductase: ispH.
* trans,trans-Farnesyl diphosphate => di-trans,poly-cis-Undecaprenyl diphosphate. trans,trans-Farnesyl diphosphate + 8 Isopentenyl diphosphate <=> di-trans,poly-cis-Undecaprenyl diphosphate + 8 Diphosphate (R06447, EC 2.5.1.31). Catalysed by undecaprenyl diphosphate synthase: uppS (OI25_3148).
* trans,trans-Farnesyl diphosphate => all-trans-Octaprenyl diphosphate. trans,trans-Farnesyl diphosphate + 5 Isopentenyl diphosphate <=> all-trans-Octaprenyl diphosphate + 5 Diphosphate (R09248, EC 2.5.1.90). Catalysed by octaprenyl-diphosphate synthase: OI25_1968.
* S-Farnesyl protein => Protein C-terminal S-farnesyl-L-cysteine. S-Farnesyl protein + H2O <=> Protein C-terminal S-farnesyl-L-cysteine + Peptide (R09845, EC 3.4.24.84). Catalysed by STE24 endopeptidase: OI25_2451.
